superpathway of rosmarinic acid biosynthesis

Organism: Marchantia polymorpha
Source: MpolymorphaCyc enzyme list, placed on PMN pathways by enzyme name (computationally predicted pathway/genome database)

Reactions in order:
[rosmarinic acid biosynthesis II]
1. 5,6,7,8-tetrahydrobiopterin + L-tyrosine + dioxygen => L-dopa + 4a-hydroxy-L-erythro-5,6,7,8-tetrahydrobiopterin (EC 1.14.16.2; TYROSINE-3-MONOOXYGENASE-RXN)
   no enzyme is linked to this step in the database
2. L-dopa + 2-oxoglutarate <=> 3-(3,4-dihydroxyphenyl)pyruvate + L-glutamate (EC 2.6.1.49; 2.6.1.49-RXN)
   no enzyme is linked to this step in the database
3. 3-(3,4-dihydroxyphenyl)pyruvate + NAD(P)H + H+ => (R)-3-(3,4-dihydroxyphenyl)lactate + NAD(P)+ (EC 1.1.1.237; RXN-7632)
   enzyme: hydroxyphenyllactate dehydrogenase, encoded by Mapoly0001s0306
4. (R)-3-(3,4-dihydroxyphenyl)lactate + (E)-caffeoyl-CoA => rosmarinate + coenzyme A (EC 2.3.1.140; RXN-7633)
   no enzyme is linked to this step in the database
[rosmarinic acid biosynthesis I]
5. L-phenylalanine => trans-cinnamate + ammonium (EC 4.3.1.25, 4.3.1.24; PHENYLALANINE-AMMONIA-LYASE-RXN)
   enzyme: phenylalanine ammonia-lyase, encoded by Mapoly0014s0211, Mapoly0070s0061, Mapoly0070s0065, Mapoly0132s0049, Mapoly0070s0069, Mapoly0070s0071, Mapoly0009s0173, Mapoly0044s0114, Mapoly0070s0066, Mapoly0142s0036, Mapoly0005s0086, Mapoly0005s0089, Mapoly0070s0068
6. H+ + trans-cinnamate + dioxygen + NADPH => H2O + NADP+ + 4-coumarate (EC 1.14.13.11; TRANS-CINNAMATE-4-MONOOXYGENASE-RXN)
   enzyme: cinnamate 4-hydroxylase, encoded by Mapoly0095s0013, Mapoly0163s0018, Mapoly0129s0029, Mapoly0010s0184, Mapoly0048s0022, Mapoly0084s0010, Mapoly0084s0023, Mapoly0081s0008, Mapoly0081s0009, Mapoly0041s0103
7. 4-coumarate + coenzyme A + ATP => (E)-4-coumaroyl-CoA + AMP + diphosphate (EC 6.2.1.12; 4-COUMARATE--COA-LIGASE-RXN)
   enzyme: 4-coumarate--CoA ligase, encoded by Mapoly0136s0004, Mapoly0197s0014
8. (R+)-3-(4-hydroxyphenyl)lactate + (E)-4-coumaroyl-CoA => 4-coumaroyl-4'-hydroxyphenyllactate + coenzyme A (EC 2.3.1.-; RXN-7626)
   no enzyme is linked to this step in the database
9. 4-coumaroyl-4'-hydroxyphenyllactate + a reduced [NADPH-hemoprotein reductase] + dioxygen => 4-coumaroyl-3',4'-dihydroxyphenyllactate + an oxidized [NADPH-hemoprotein reductase] + H2O (EC 1.14.14.-; RXN-7630)
   no enzyme is linked to this step in the database
10. 4-coumaroyl-3',4'-dihydroxyphenyllactate + a reduced [NADPH-hemoprotein reductase] + dioxygen => rosmarinate + an oxidized [NADPH-hemoprotein reductase] + H2O (EC 1.14.14.-; RXN-7631)
   no enzyme is linked to this step in the database
11. 4-coumaroyl-4'-hydroxyphenyllactate + a reduced [NADPH-hemoprotein reductase] + dioxygen => caffeoyl-4'-hydroxyphenyllactate + an oxidized [NADPH-hemoprotein reductase] + H2O (EC 1.14.14.-; RXN-7628)
   no enzyme is linked to this step in the database
   follows step 8
12. caffeoyl-4'-hydroxyphenyllactate + a reduced [NADPH-hemoprotein reductase] + dioxygen => rosmarinate + an oxidized [NADPH-hemoprotein reductase] + H2O (EC 1.14.14.-; RXN-7629)
   no enzyme is linked to this step in the database
13. L-tyrosine + 2-oxoglutarate <=> 3-(4-hydroxyphenyl)pyruvate + L-glutamate (EC 2.6.1.1, 2.6.1.57, 2.6.1.5, 2.6.1.27; TYROSINE-AMINOTRANSFERASE-RXN)
   enzyme: tyrosine aminotransferase, encoded by Mapoly0192s0009
14. 3-(4-hydroxyphenyl)pyruvate + NAD(P)H + H+ => (R+)-3-(4-hydroxyphenyl)lactate + NAD(P)+ (EC 1.1.1.237; 1.1.1.222-RXN)
   enzyme: (R+)-3-(4-hydroxyphenyl)lactate:NADP+ oxidoreductase, encoded by Mapoly0001s0306

Genes (27): Mapoly0001s0306, Mapoly0014s0211, Mapoly0070s0061, Mapoly0070s0065, Mapoly0132s0049, Mapoly0070s0069, Mapoly0070s0071, Mapoly0009s0173, Mapoly0044s0114, Mapoly0070s0066, Mapoly0142s0036, Mapoly0005s0086, Mapoly0005s0089, Mapoly0070s0068, Mapoly0095s0013, Mapoly0163s0018, Mapoly0129s0029, Mapoly0010s0184, Mapoly0048s0022, Mapoly0084s0010, Mapoly0084s0023, Mapoly0081s0008, Mapoly0081s0009, Mapoly0041s0103, Mapoly0136s0004, Mapoly0197s0014, Mapoly0192s0009

Identifier: PWY-5071
Pathway class: Cinnamate Biosynthesis
Sub-pathways: rosmarinic acid biosynthesis II; rosmarinic acid biosynthesis I
Linked pathways: L-tyrosine -> L-tyrosine biosynthesis II
Expected taxonomic range: Tracheophyta
Expected taxonomic range: Tracheophyta
References: PMID 12482446, 12721853, 11943155, 5484678, 15284489, 16133208, 7948897

Summary (from the reference record of this pathway):
General background: This superpathway illustrates the metabolic steps of the rosmarinic acid biosynthesis. Rosmarinic acid (RA) is an ester of caffeic acid and 3,4-dihydrophenyllactic acid and is widely spread in species of the Lamiaceae and Boraginaceae [PMID 12482446] but also occurs in lower plants such as ferns and hornworts [PMID 12721853]. Beside rosmarinic acid its 3'-O-β-glucoside (rosmarinic acid 3'-O-β-glucoside) has been identified in the hornwort Anthoceros agrestis [PMID 16133208] accumulating up to 1% of the cell dry weight. Other rosmarinic acid derivatives of biological importance are lithospermic acid, a conjugate of rosmarinic acid and caffeic acid, and lithospermic acid B a dimer of rosmarinic acid [PMID 12482446]. The biosynthesis of rosmarinic acid has been extensively studied for two reasons. Rosmarinic acid has been shown to be a useful compound with regard to medicine virtue and as food additive. In addition, RA is considered as a preformed, constitutively accumulated compound involved in the defense against microbes. The other reason was the challenge to unravel the interesting biosynthesis consisting of two parallel biosynthetic pathways that have to be regulated in a coordinated manner [PMID 11943155]. About the pathway: RA biosynthesis has been first investigated in Mentha arvense and Mentha piperita [PMID 5484678] confirming the involvement of two parallel pathways for the making of rosmarinic acid. The metabolic origin for the formation of the two crucial compounds coumaroyl-CoA and 4-hydroxyphenyllactate was identified as L-phenylalanine and L-tyrosine, respectively. The most experimental support for the RA biosynthesis has been obtained from species of the Lamiaceae family (Coleus blumei, Anchusa officinalis) elucidating the detailed enzymatic steps resulting in the formation of RA (rosmarinic acid biosynthesis I) [PMID 12482446]. Coumaroyl-CoA is one of the essential components being used for the assembly of rosmarinic acid. It is derived from L-phenylalanine in three well characterized enzymatic steps in plants catalyzed by L-phenylalanine-ammonia-lyase (PAL), cinnamic acid 4-hydroxylase (C4H) and 4-coumaric acid-CoA ligase (4CL) (compare phenylpropanoid biosynthesis, initial reactions). The other metabolic branch contributing to the biosynthesis of RA originates from L-tyrosine resulting in the formation of 4-hydroxyphenyllactate (4HPL). The two moieties of the parallel pathways are connected by rosmarinic acid synthase (RAS) catalyzing a transesterification reaction. The RAS accepted caffeoyl-CoA and 3,4-dihydroxyphenyllactic acid (DHPL) resulting in the formation of rosmarinic acid. It should be noted that only the R(+)-stereoisomer of 3,4-dihydroxyphenyllactic acid is accepted by the RAS. On the other side 4-coumaroyl-CoA and either DHPL or its monohydroxylated isomer, 4-hydroxyphenyllactic acid (pHPL) was converted to their corresponding coumaroyl-hydroxyphenyllactates. The enzymatic capability of RAS and the precedent enzyme hydroxypuruvate reductase [PMID 15284489] to accept different substrates (mono- or dihydroxylated forms of phenyllactates/phenylacetates) prompted the proposition for a potential second biosynthetic route for RA (rosmarinic acid biosynthesis II). The enzyme catalyzing the entry step into this potential pathway is tyrosine hydroxylase (EC 1.14.16.2) and has been purified from Portulaca grandiflora. The formation of L-3,4-dihydroxyphenylalanine (DOPA) can also be accomplished by the action of polyphenol oxidases (EC 1.10.3.1) (e.g. [PMID 7948897]). It is not known precisely at what stage or order in the rosmarinic acid biosynthesis the two hydroxygroups in the 3- and 3'-position of the phenolic rings of 4-coumaroyl-4'-hydroxyphenyllactate are introduced. These two last steps are catalyzed by two separate cytochrome P450 dependent monooxygenases introducing hydroxyl groups to the 3- and 3'-position of 4-coumaroyl-4'-hydroxyphenyllactate [PMID 11943155]. Whereas the 3-hydroxylation of this hydroxycinnamic acid ester has been established the 3'-hydroxylation has yet to be fully characterized.
